DTDP-L-rhamnose biosynthesis in Actinomadura rubteroloni

Class: Carbohydrate biosynthesis. Proteins placed by automatic annotation (unreviewed entries).

Other members. Genes: strL (BTM25_50280, A0A2P4UCP5)
